UMP biosynthesis via de novo pathway in Marnyiella aurantia

Class: Pyrimidine metabolism. Proteins placed by automatic annotation (unreviewed entries).

Sub-pathway: (S)-dihydroorotate from bicarbonate
Step 1 of 3: carbamoyl-phosphate synthase (glutamine-hydrolyzing) (EC 6.3.5.5); glutaminase (EC 3.5.1.2). Genes: carA (H2507_08995, A0A7D7QLE5)
  hydrogencarbonate + L-glutamine + 2 ATP + H2O = carbamoyl phosphate + L-glutamate + 2 ADP + phosphate + 2 H(+) [RHEA:18633]
  L-glutamine + H2O = L-glutamate + NH4(+) [RHEA:15889]
Step 1 of 3: carbamoyl-phosphate synthase (glutamine-hydrolyzing) (EC 6.3.5.5); carbamoyl-phosphate synthase (ammonia) (EC 6.3.4.16). Genes: carB (H2507_08985, A0A7D7QFR3)
  hydrogencarbonate + L-glutamine + 2 ATP + H2O = carbamoyl phosphate + L-glutamate + 2 ADP + phosphate + 2 H(+) [RHEA:18633]
  hydrogencarbonate + NH4(+) + 2 ATP = carbamoyl phosphate + 2 ADP + phosphate + 2 H(+) [RHEA:18029]
Step 2 of 3: aspartate carbamoyltransferase (EC 2.1.3.2). Genes: pyrB (H2507_09000, A0A7D7QYV8)
  carbamoyl phosphate + L-aspartate = N-carbamoyl-L-aspartate + phosphate + H(+) [RHEA:20013]

Sub-pathway: orotate from (S)-dihydroorotate (quinone route)
Step 1 of 1: dihydroorotate dehydrogenase (quinone) (EC 1.3.5.2). Genes: pyrD (H2507_07335, A0A7D7LLK0)
  (S)-dihydroorotate + a quinone = orotate + a quinol [RHEA:30187]

Sub-pathway: UMP from orotate
Step 1 of 2: orotate phosphoribosyltransferase (EC 2.4.2.10). Genes: pyrE (H2507_05780, A0A7D7LPA5)
  orotidine 5'-phosphate + diphosphate = orotate + 5-phospho-alpha-D-ribose 1-diphosphate [RHEA:10380]
